Pathway: Porphyrin metabolism - Schaalia meyeri
KEGG pathway amy00860
Organism: Schaalia meyeri (Prokaryotes > Bacteria > Actinomycetota > Schaalia)
Genes are placed on KEGG's reference pathway by orthology. The organism may not use every step.
Class: Metabolism > Metabolism of cofactors and vitamins

Porphyrins are a group of chemical compounds with the backbone ring structure consisting of four linked pyrrole units. Metal complexes of porphyrins, as well as those of corrinoids with the one-carbon shorter ring structure, play important biological roles. They include iron-containing heme, magnesium-containing chlorophyll, nickel-containing coenzyme F430 and cobalt-containing cobamide (such as vitamin B12 coenzyme) as shown in this map.

Heme biosynthesis, plants and bacteria, glutamate => heme (module M00121, partly present):
1. L-Glutamate => L-Glutamyl-tRNA(Glu). tRNA(Glu) + L-Glutamate + ATP <=> L-Glutamyl-tRNA(Glu) + Diphosphate + AMP (R05578, EC 6.1.1.17). Catalysed by glutamyl-tRNA synthetase: ADJ76_04575, ADJ76_06970.
2. L-Glutamyl-tRNA(Glu) => (S)-4-Amino-5-oxopentanoate. Reaction R04109. No gene is listed for this step.
3. (S)-4-Amino-5-oxopentanoate => 5-Aminolevulinate. 5-Aminolevulinate <=> (S)-4-Amino-5-oxopentanoate (R02272, EC 5.4.3.8). Catalysed by glutamate-1-semialdehyde 2,1-aminomutase: ADJ76_07540.
4. 5-Aminolevulinate => Porphobilinogen. 2 5-Aminolevulinate <=> Porphobilinogen + 2 H2O (R00036, EC 4.2.1.24). Catalysed by porphobilinogen synthase: ADJ76_07545.
5. Porphobilinogen => Hydroxymethylbilane. 4 Porphobilinogen + H2O <=> Hydroxymethylbilane + 4 Ammonia (R00084, EC 2.5.1.61). Catalysed by hydroxymethylbilane synthase: ADJ76_07555.
6. Hydroxymethylbilane => Uroporphyrinogen III. Hydroxymethylbilane <=> Uroporphyrinogen III + H2O (R03165, EC 4.2.1.75). Catalysed by uroporphyrinogen-III synthase: ADJ76_07550.
7. Uroporphyrinogen III => Coproporphyrinogen III. Uroporphyrinogen III <=> Coproporphyrinogen III + 4 CO2 (R03197, EC 4.1.1.37). Catalysed by uroporphyrinogen decarboxylase: ADJ76_07565.
8. Coproporphyrinogen III => Protoporphyrinogen IX. Reaction R03220 or R06895. No gene is listed for this step.
9. Protoporphyrinogen IX => Protoporphyrin. Protoporphyrinogen IX + 3 Oxygen <=> Protoporphyrin + 3 Hydrogen peroxide (R03222, EC 1.3.3.4). Catalysed by protoporphyrinogen/coproporphyrinogen III oxidase: ADJ76_07560. Alternatively: Protoporphyrinogen IX + 3 Quinone <=> Protoporphyrin + 3 Hydroquinone (R09489, EC 1.3.5.3). Catalysed by menaquinone-dependent protoporphyrinogen oxidase: ADJ76_03565.
10. Protoporphyrin => Heme. Protoporphyrin + Fe2+ <=> Heme + 2 H+ (R00310, EC 4.98.1.1). Catalysed by protoporphyrin/coproporphyrin ferrochelatase: ADJ76_01665, ADJ76_06785.

Heme biosynthesis, bacteria, glutamyl-tRNA => coproporphyrin III => heme (module M00926, partly present):
1. L-Glutamyl-tRNA(Glu) => (S)-4-Amino-5-oxopentanoate. Reaction R04109. No gene is listed for this step.
2. (S)-4-Amino-5-oxopentanoate => 5-Aminolevulinate. Reaction R02272 (ADJ76_07540), as in step 3 of module M00121.
3. 5-Aminolevulinate => Porphobilinogen. Reaction R00036 (ADJ76_07545), as in step 4 of module M00121.
4. Porphobilinogen => Hydroxymethylbilane. Reaction R00084 (ADJ76_07555), as in step 5 of module M00121.
5. Hydroxymethylbilane => Uroporphyrinogen III. Reaction R03165 (ADJ76_07550), as in step 6 of module M00121.
6. Uroporphyrinogen III => Coproporphyrinogen III. Reaction R03197 (ADJ76_07565), as in step 7 of module M00121.
7. Coproporphyrinogen III => Coproporphyrin III. Coproporphyrinogen III + 3 Oxygen <=> Coproporphyrin III + 3 Hydrogen peroxide (R04178, EC 1.3.3.15). Catalysed by protoporphyrinogen/coproporphyrinogen III oxidase: ADJ76_07560.
8. Coproporphyrin III => Fe-coproporphyrin III. Fe-coproporphyrin III + 2 H+ <=> Coproporphyrin III + Fe2+ (R11329, EC 4.99.1.9). Catalysed by protoporphyrin/coproporphyrin ferrochelatase: ADJ76_01665, ADJ76_06785.
9. Fe-coproporphyrin III => Heme. Reaction R11522. No gene is listed for this step.

Further reactions:
- Uroporphyrinogen I => Coproporphyrinogen I. Uroporphyrinogen I <=> Coproporphyrinogen I + 4 CO2 (R04972, EC 4.1.1.37). Catalysed by uroporphyrinogen decarboxylase: ADJ76_07565.
